L-homocysteine biosynthesis in Phenylobacterium haematophilum

Class: Amino-acid biosynthesis. Proteins placed by automatic annotation (unreviewed entries).

Sub-pathway: L-homocysteine from S-adenosyl-L-homocysteine
Step 1 of 1: adenosylhomocysteinase (EC 3.13.2.1). Genes: ahcY (GGQ61_001228, A0A839ZYT9)
  S-adenosyl-L-homocysteine + H2O = L-homocysteine + adenosine [RHEA:21708]
